Pentose phosphate pathway in Frigoriflavimonas asaccharolytica

Class: Carbohydrate degradation. Proteins placed by automatic annotation (unreviewed entries).

Sub-pathway: D-glyceraldehyde 3-phosphate and beta-D-fructose 6-phosphate from D-ribose 5-phosphate and D-xylulose 5-phosphate (non-oxidative stage)
Step 2 of 3: transaldolase (EC 2.2.1.2). Genes: tal (HNQ03_001980, A0A8J8KBT4)
  D-sedoheptulose 7-phosphate + D-glyceraldehyde 3-phosphate = D-erythrose 4-phosphate + beta-D-fructose 6-phosphate [RHEA:17053]
